Thiamine diphosphate biosynthesis in Cognatishimia maritima

Class: Cofactor biosynthesis. Proteins placed by automatic annotation (unreviewed entries).

Member: thiazole synthase (EC 2.8.1.10). Genes: thiG (SAMN04488044_1365, A0A1M5MXH4)
  [ThiS sulfur-carrier protein]-C-terminal-Gly-aminoethanethioate + 2-iminoacetate + 1-deoxy-D-xylulose 5-phosphate = [ThiS sulfur-carrier protein]-C-terminal Gly-Gly + 2-[(2R,5Z)-2-carboxy-4-methylthiazol-5(2H)-ylidene]ethyl phosphate + 2 H2O + H(+) [RHEA:26297]
Member: aminopyrimidine aminohydrolase (EC 3.5.99.2). Genes: SAMN04488044_1359 (A0A1M5MWS0), SAMN04488044_1361 (A0A1M5MY67)
  4-amino-5-aminomethyl-2-methylpyrimidine + H2O = 4-amino-5-hydroxymethyl-2-methylpyrimidine + NH4(+) [RHEA:31799]
  thiamine + H2O = 5-(2-hydroxyethyl)-4-methylthiazole + 4-amino-5-hydroxymethyl-2-methylpyrimidine + H(+) [RHEA:17509]
Other members. Genes: SAMN04488044_1368 (A0A1M5MXU0)
